Organism: Streptomyces scabiei 87.22. Proteins placed by automatic annotation (unreviewed entries).

Sub-pathway: (4-hydroxyphenyl)pyruvate from prephenate (NAD(+) route)
Step 1 of 1: prephenate dehydrogenase (EC 1.3.1.12). Genes: SCAB_71951 (C9Z1C2)
  prephenate + NAD(+) = 3-(4-hydroxyphenyl)pyruvate + CO2 + NADH [RHEA:13869]

Pathway: L-tyrosine biosynthesis (amino-acid biosynthesis) in Streptomyces scabiei 87.22.
